Isoprenoid biosynthesis in Mitsuaria 7

Genome GCF_001653795.1 (Betaproteobacteria); 9 of 18 orthologous groups present.

- GlpA, Glycerol-3-phosphate dehydrogenase (COG0578; EC 1.1.5.3): ABE85_RS21535 (WP_255362588.1, 563 aa)
  a quinone + sn-glycerol 3-phosphate = dihydroxyacetone phosphate + a quinol
- Idi, Isopentenyldiphosphate isomerase (COG1443; EC 5.3.3.2): ABE85_RS02720 (WP_067269846.1, 282 aa)
  isopentenyl diphosphate = dimethylallyl diphosphate
- LldD, Isopentenyl-diphosphate delta-isomerase (COG1304; EC 5.3.3.2): ABE85_RS02230 (WP_067269694.1, 383 aa)
  isopentenyl diphosphate = dimethylallyl diphosphate
- Dxr, 1-deoxy-D-xylulose 5-phosphate reductoisomerase (COG0743; EC 1.1.1.267): ABE85_RS13805 (WP_067275495.1, 402 aa)
  2-C-methyl-D-erythritol 4-phosphate + NADP(+) = 1-deoxy-D-xylulose 5-phosphate + NADPH + H(+)
- IspA, Geranylgeranyl pyrophosphate synthase (COG0142; EC 2.5.1.10): ABE85_RS26500 (WP_231993376.1, 286 aa)
  isopentenyl diphosphate + (2E)-geranyl diphosphate = (2E,6E)-farnesyl diphosphate + diphosphate
- IspD, 2-C-methyl-D-erythritol 4-phosphate cytidylyltransferase (COG1211; EC 2.7.7.60): ABE85_RS00945 (WP_067269265.1, 249 aa)
  2-C-methyl-D-erythritol 4-phosphate + CTP + H(+) = 4-CDP-2-C-methyl-D-erythritol + diphosphate
- IspF, 2-C-methyl-D-erythritol 2,4-cyclodiphosphate synthase (COG0245; EC 4.6.1.12): ABE85_RS00955 (WP_197507165.1, 163 aa)
  4-CDP-2-C-methyl-D-erythritol 2-phosphate = 2-C-methyl-D-erythritol 2,4-cyclic diphosphate + CMP
- IspG, 4-hydroxy-3-methylbut-2-enyl diphosphate synthase IspG/GcpE (COG0821; EC 1.17.7.1;EC 1.17.7.3): ABE85_RS13930 (WP_067275549.1, 434 aa)
  (2E)-4-hydroxy-3-methylbut-2-enyl diphosphate + 2 oxidized [2Fe-2S]-[ferredoxin] + H2O = 2-C-methyl-D-erythritol 2,4-cyclic diphosphate + 2 reduced [2Fe-2S]-[ferredoxin] + H(+); (2E)-4-hydroxy-3-methylbut-2-enyl diphosphate + oxidized [flavodoxin] + H2O + 2 H(+) = 2-C-methyl-D-erythritol 2,4-cyclic diphosphate + reduced [flavodoxin]
- IspH, 4-Hydroxy-3-methylbut-2-enyl diphosphate reductase IspH (COG0761; EC 1.17.7.4): ABE85_RS13135 (WP_067282648.1, 323 aa)
  (1) isopentenyl diphosphate + 2 oxidized [2Fe-2S]-[ferredoxin] + H2O = (2E)-4-hydroxy-3-methylbut-2-enyl diphosphate + 2 reduced [2Fe-2S]-[ferredoxin] + 2 H(+). (2) dimethylallyl diphosphate + 2 oxidized [2Fe-2S]-[ferredoxin] + H2O = (2E)-4-hydroxy-3-methylbut-2-enyl diphosphate + 2 reduced [2Fe-2S]-[ferredoxin] + 2 H(+)
Not found in this genome: GpsA (COG0240), DAK1 (COG2376), GldA (COG0371), PksG (COG3425), HMG1 (COG1257), ERG12 (COG1577), ERG8 (COG3890), MVD1 (COG3407), IspE (COG1947)
